5-phospho-alpha-D-ribose 1-diphosphate biosynthesis in Pardalotus punctatus

Class: Metabolic intermediate biosynthesis. Proteins placed by automatic annotation (unreviewed entries).

Sub-pathway: 5-phospho-alpha-D-ribose 1-diphosphate from D-ribose 5-phosphate (route I)
Step 1 of 1: ribose-phosphate diphosphokinase (EC 2.7.6.1). Genes: Prps2 (PARPUN_R01567, A0A7L3HX91)
  D-ribose 5-phosphate + ATP = 5-phospho-alpha-D-ribose 1-diphosphate + AMP + H(+) [RHEA:15609]
